RNA processing > pre-RNA splicing > U2-type-intron-specific major spliceosome > U1/U2/U4/U5-associated Sm accessory ribonucleoprotein complex > component Sm-D3
Physcomitrium patens, MapMan bin assignment (MapMan store resource 542)

Identifier: 16.1.1.6.4
Parent bin: RNA processing > pre-RNA splicing > U2-type-intron-specific major spliceosome > U1/U2/U4/U5-associated Sm accessory ribonucleoprotein complex

Genes assigned to this bin (4):
- pp3c18_21750v3.1
- pp3c18_21790v3.1
- pp3c18_21880v3.1
- pp3c22_5760v3.1
